A KEGG organism pathway
Organism: Achromobacter pestifer (Prokaryotes > Bacteria > Betaproteobacteria > Achromobacter)
Genes are placed on KEGG's reference pathway by orthology. The organism may not use every step.

[Reaction sequence 1]
Step 1: Palmitoyl-CoA => trans-Hexadec-2-enoyl-CoA. Palmitoyl-CoA + FAD <=> trans-Hexadec-2-enoyl-CoA + FADH2 (R01279, EC 1.3.8.7, 1.3.8.8, 1.3.99.-). Catalysed by acyl-CoA dehydrogenase: FOC84_16290, FOC84_16480, FOC84_16675, FOC84_19915, FOC84_21325, FOC84_22035, FOC84_28665, FOC84_31855; long-chain-acyl-CoA dehydrogenase: FOC84_21335, FOC84_22005, FOC84_26955; acyl-CoA dehydrogenase: FOC84_08005, FOC84_23380.
Step 2: trans-Hexadec-2-enoyl-CoA <=> (S)-3-Hydroxyhexadecanoyl-CoA. (S)-3-Hydroxyhexadecanoyl-CoA <=> trans-Hexadec-2-enoyl-CoA + H2O (R04738, EC 4.2.1.17). Catalysed by enoyl-CoA hydratase: FOC84_10975; 3-hydroxyacyl-CoA dehydrogenase / enoyl-CoA hydratase / 3-hydroxybutyryl-CoA epimerase: FOC84_21310, FOC84_23370.
Step 3: (S)-3-Hydroxyhexadecanoyl-CoA <=> 3-Oxopalmitoyl-CoA. (S)-3-Hydroxyhexadecanoyl-CoA + NAD+ <=> 3-Oxopalmitoyl-CoA + NADH + H+ (R04737, EC 1.1.1.35). Catalysed by 3-hydroxyacyl-CoA dehydrogenase / enoyl-CoA hydratase / 3-hydroxybutyryl-CoA epimerase: FOC84_21310, FOC84_23370; 3-hydroxyacyl-CoA dehydrogenase: FOC84_05115, FOC84_11145, FOC84_18870, FOC84_23360, FOC84_27325.
Step 4: 3-Oxopalmitoyl-CoA <=> Tetradecanoyl-CoA + Acetyl-CoA. Tetradecanoyl-CoA + Acetyl-CoA <=> CoA + 3-Oxopalmitoyl-CoA (R03991, EC 2.3.1.16). Catalysed by acetyl-CoA acyltransferase: FOC84_23355, FOC84_25865, FOC84_26985, FOC84_27320.
Step 5: Tetradecanoyl-CoA => trans-Tetradec-2-enoyl-CoA. Tetradecanoyl-CoA + FAD <=> trans-Tetradec-2-enoyl-CoA + FADH2 (R03990, EC 1.3.8.7, 1.3.8.8, 1.3.99.-). Catalysed by acyl-CoA dehydrogenase: FOC84_16290, FOC84_16480, FOC84_16675, FOC84_19915, FOC84_21325, FOC84_22035, FOC84_28665, FOC84_31855; long-chain-acyl-CoA dehydrogenase: FOC84_21335, FOC84_22005, FOC84_26955; acyl-CoA dehydrogenase: FOC84_08005, FOC84_23380.
Step 6: trans-Tetradec-2-enoyl-CoA <=> (S)-3-Hydroxytetradecanoyl-CoA. (S)-3-Hydroxytetradecanoyl-CoA <=> trans-Tetradec-2-enoyl-CoA + H2O (R04740, EC 4.2.1.17). Catalysed by enoyl-CoA hydratase: FOC84_10975; 3-hydroxyacyl-CoA dehydrogenase / enoyl-CoA hydratase / 3-hydroxybutyryl-CoA epimerase: FOC84_21310, FOC84_23370.
Step 7: (S)-3-Hydroxytetradecanoyl-CoA <=> 3-Oxotetradecanoyl-CoA. (S)-3-Hydroxytetradecanoyl-CoA + NAD+ <=> 3-Oxotetradecanoyl-CoA + NADH (R04739, EC 1.1.1.35). Catalysed by 3-hydroxyacyl-CoA dehydrogenase / enoyl-CoA hydratase / 3-hydroxybutyryl-CoA epimerase: FOC84_21310, FOC84_23370; 3-hydroxyacyl-CoA dehydrogenase: FOC84_05115, FOC84_11145, FOC84_18870, FOC84_23360, FOC84_27325.
Step 8: 3-Oxotetradecanoyl-CoA <=> Lauroyl-CoA + Acetyl-CoA. Lauroyl-CoA + Acetyl-CoA <=> CoA + 3-Oxotetradecanoyl-CoA (R03858, EC 2.3.1.16). Catalysed by acetyl-CoA acyltransferase: FOC84_23355, FOC84_25865, FOC84_26985, FOC84_27320.
Step 9: Lauroyl-CoA => 2-trans-Dodecenoyl-CoA. Lauroyl-CoA + FAD <=> 2-trans-Dodecenoyl-CoA + FADH2 (R03857, EC 1.3.8.7, 1.3.8.8, 1.3.99.-). Catalysed by acyl-CoA dehydrogenase: FOC84_16290, FOC84_16480, FOC84_16675, FOC84_19915, FOC84_21325, FOC84_22035, FOC84_28665, FOC84_31855; long-chain-acyl-CoA dehydrogenase: FOC84_21335, FOC84_22005, FOC84_26955; acyl-CoA dehydrogenase: FOC84_08005, FOC84_23380.
Step 10: 2-trans-Dodecenoyl-CoA <=> (S)-3-Hydroxydodecanoyl-CoA. (S)-3-Hydroxydodecanoyl-CoA <=> 2-trans-Dodecenoyl-CoA + H2O (R04170, EC 4.2.1.17). Catalysed by enoyl-CoA hydratase: FOC84_10975; 3-hydroxyacyl-CoA dehydrogenase / enoyl-CoA hydratase / 3-hydroxybutyryl-CoA epimerase: FOC84_21310, FOC84_23370.
Step 11: (S)-3-Hydroxydodecanoyl-CoA <=> 3-Oxododecanoyl-CoA. (S)-3-Hydroxydodecanoyl-CoA + NAD+ <=> 3-Oxododecanoyl-CoA + NADH + H+ (R04741, EC 1.1.1.35). Catalysed by 3-hydroxyacyl-CoA dehydrogenase / enoyl-CoA hydratase / 3-hydroxybutyryl-CoA epimerase: FOC84_21310, FOC84_23370; 3-hydroxyacyl-CoA dehydrogenase: FOC84_05115, FOC84_11145, FOC84_18870, FOC84_23360, FOC84_27325.
Step 12: 3-Oxododecanoyl-CoA <=> Decanoyl-CoA + Acetyl-CoA. Decanoyl-CoA + Acetyl-CoA <=> CoA + 3-Oxododecanoyl-CoA (R04742, EC 2.3.1.16). Catalysed by acetyl-CoA acyltransferase: FOC84_23355, FOC84_25865, FOC84_26985, FOC84_27320.
Step 13: Decanoyl-CoA => trans-Dec-2-enoyl-CoA. Decanoyl-CoA + FAD <=> trans-Dec-2-enoyl-CoA + FADH2 (R04754, EC 1.3.8.7, 1.3.8.8, 1.3.99.-). Catalysed by acyl-CoA dehydrogenase: FOC84_16290, FOC84_16480, FOC84_16675, FOC84_19915, FOC84_21325, FOC84_22035, FOC84_28665, FOC84_31855; long-chain-acyl-CoA dehydrogenase: FOC84_21335, FOC84_22005, FOC84_26955; acyl-CoA dehydrogenase: FOC84_08005, FOC84_23380.
Step 14: trans-Dec-2-enoyl-CoA <=> (S)-Hydroxydecanoyl-CoA. (S)-Hydroxydecanoyl-CoA <=> trans-Dec-2-enoyl-CoA + H2O (R04744, EC 4.2.1.17). Catalysed by enoyl-CoA hydratase: FOC84_10975; 3-hydroxyacyl-CoA dehydrogenase / enoyl-CoA hydratase / 3-hydroxybutyryl-CoA epimerase: FOC84_21310, FOC84_23370.
Step 15: (S)-Hydroxydecanoyl-CoA <=> 3-Oxodecanoyl-CoA. (S)-Hydroxydecanoyl-CoA + NAD+ <=> 3-Oxodecanoyl-CoA + NADH + H+ (R04743, EC 1.1.1.35). Catalysed by 3-hydroxyacyl-CoA dehydrogenase: FOC84_05115, FOC84_11145, FOC84_18870, FOC84_23360, FOC84_27325.
Step 16: 3-Oxodecanoyl-CoA <=> Octanoyl-CoA + Acetyl-CoA. Octanoyl-CoA + Acetyl-CoA <=> CoA + 3-Oxodecanoyl-CoA (R03778, EC 2.3.1.16). Catalysed by acetyl-CoA acyltransferase: FOC84_23355, FOC84_25865, FOC84_26985, FOC84_27320.
Step 17: Octanoyl-CoA => trans-Oct-2-enoyl-CoA. Octanoyl-CoA + FAD <=> trans-Oct-2-enoyl-CoA + FADH2 (R03777, EC 1.3.8.7, 1.3.8.8, 1.3.99.-). Catalysed by acyl-CoA dehydrogenase: FOC84_16290, FOC84_16480, FOC84_16675, FOC84_19915, FOC84_21325, FOC84_22035, FOC84_28665, FOC84_31855; long-chain-acyl-CoA dehydrogenase: FOC84_21335, FOC84_22005, FOC84_26955; acyl-CoA dehydrogenase: FOC84_08005, FOC84_23380.
Step 18: trans-Oct-2-enoyl-CoA <=> (S)-3-Hydroxyoctanoyl-CoA. (S)-3-Hydroxyoctanoyl-CoA <=> trans-Oct-2-enoyl-CoA + H2O (R04746, EC 4.2.1.17). Catalysed by enoyl-CoA hydratase: FOC84_10975; 3-hydroxyacyl-CoA dehydrogenase / enoyl-CoA hydratase / 3-hydroxybutyryl-CoA epimerase: FOC84_21310, FOC84_23370.
Step 19: (S)-3-Hydroxyoctanoyl-CoA <=> 3-Oxooctanoyl-CoA. (S)-3-Hydroxyoctanoyl-CoA + NAD+ <=> 3-Oxooctanoyl-CoA + NADH + H+ (R04745, EC 1.1.1.35). Catalysed by 3-hydroxyacyl-CoA dehydrogenase / enoyl-CoA hydratase / 3-hydroxybutyryl-CoA epimerase: FOC84_21310, FOC84_23370; 3-hydroxyacyl-CoA dehydrogenase: FOC84_05115, FOC84_11145, FOC84_18870, FOC84_23360, FOC84_27325.
Step 20: 3-Oxooctanoyl-CoA <=> Hexanoyl-CoA + Acetyl-CoA. Hexanoyl-CoA + Acetyl-CoA <=> CoA + 3-Oxooctanoyl-CoA (R04747, EC 2.3.1.16). Catalysed by acetyl-CoA acyltransferase: FOC84_23355, FOC84_25865, FOC84_26985, FOC84_27320.
Step 21: Hexanoyl-CoA => trans-Hex-2-enoyl-CoA. Hexanoyl-CoA + FAD <=> trans-Hex-2-enoyl-CoA + FADH2 (R04751, EC 1.3.8.1, 1.3.8.7, 1.3.8.8, 1.3.99.-). Catalysed by butyryl-CoA dehydrogenase: FOC84_28095; acyl-CoA dehydrogenase: FOC84_16290, FOC84_16480, FOC84_16675, FOC84_19915, FOC84_21325, FOC84_22035, FOC84_28665, FOC84_31855; long-chain-acyl-CoA dehydrogenase: FOC84_21335, FOC84_22005, FOC84_26955; acyl-CoA dehydrogenase: FOC84_08005, FOC84_23380.
Step 22: trans-Hex-2-enoyl-CoA <=> (S)-Hydroxyhexanoyl-CoA. (S)-Hydroxyhexanoyl-CoA <=> trans-Hex-2-enoyl-CoA + H2O (R04749, EC 4.2.1.17). Catalysed by enoyl-CoA hydratase: FOC84_10975; 3-hydroxyacyl-CoA dehydrogenase / enoyl-CoA hydratase / 3-hydroxybutyryl-CoA epimerase: FOC84_21310, FOC84_23370.
Step 23: (S)-Hydroxyhexanoyl-CoA <=> 3-Oxohexanoyl-CoA. (S)-Hydroxyhexanoyl-CoA + NAD+ <=> 3-Oxohexanoyl-CoA + NADH + H+ (R04748, EC 1.1.1.35). Catalysed by 3-hydroxyacyl-CoA dehydrogenase / enoyl-CoA hydratase / 3-hydroxybutyryl-CoA epimerase: FOC84_21310, FOC84_23370; 3-hydroxyacyl-CoA dehydrogenase: FOC84_05115, FOC84_11145, FOC84_18870, FOC84_23360, FOC84_27325.
Step 24: 3-Oxohexanoyl-CoA <=> Butanoyl-CoA + Acetyl-CoA. Acetyl-CoA + Butanoyl-CoA <=> CoA + 3-Oxohexanoyl-CoA (R01177, EC 2.3.1.16, 2.3.1.9). Catalysed by acetyl-CoA C-acetyltransferase: FOC84_12240, FOC84_21315, FOC84_22040, FOC84_22105, FOC84_22145, FOC84_23375, FOC84_23790, FOC84_27320; acetyl-CoA acyltransferase: FOC84_23355, FOC84_25865, FOC84_26985, FOC84_27320.
Step 25: Butanoyl-CoA => Crotonoyl-CoA. Butanoyl-CoA + FAD <=> FADH2 + Crotonoyl-CoA (R01175, EC 1.3.8.1, 1.3.8.7, 1.3.99.-). Catalysed by butyryl-CoA dehydrogenase: FOC84_28095; acyl-CoA dehydrogenase: FOC84_16290, FOC84_16480, FOC84_16675, FOC84_19915, FOC84_21325, FOC84_22035, FOC84_28665, FOC84_31855; acyl-CoA dehydrogenase: FOC84_08005, FOC84_23380.
Step 26: Crotonoyl-CoA <=> (S)-3-Hydroxybutanoyl-CoA. (S)-3-Hydroxybutanoyl-CoA <=> Crotonoyl-CoA + H2O (R03026, EC 4.2.1.17). Catalysed by enoyl-CoA hydratase: FOC84_10975; 3-hydroxyacyl-CoA dehydrogenase / enoyl-CoA hydratase / 3-hydroxybutyryl-CoA epimerase: FOC84_21310, FOC84_23370.
Step 27: (S)-3-Hydroxybutanoyl-CoA <=> Acetoacetyl-CoA. (S)-3-Hydroxybutanoyl-CoA + NAD+ <=> Acetoacetyl-CoA + NADH + H+ (R01975, EC 1.1.1.35). Catalysed by 3-hydroxyacyl-CoA dehydrogenase / enoyl-CoA hydratase / 3-hydroxybutyryl-CoA epimerase: FOC84_21310, FOC84_23370; 3-hydroxyacyl-CoA dehydrogenase: FOC84_05115, FOC84_11145, FOC84_18870, FOC84_23360, FOC84_27325.
Step 28: Acetoacetyl-CoA <=> Acetyl-CoA. 2 Acetyl-CoA <=> CoA + Acetoacetyl-CoA (R00238, EC 2.3.1.16, 2.3.1.9). Catalysed by acetyl-CoA C-acetyltransferase: FOC84_12240, FOC84_21315, FOC84_22040, FOC84_22105, FOC84_22145, FOC84_23375, FOC84_23790, FOC84_27320; acetyl-CoA acyltransferase: FOC84_23355, FOC84_25865, FOC84_26985, FOC84_27320.

[Further reactions]
* Hexadecanoic acid <=> Palmitoyl-CoA. ATP + Hexadecanoic acid + CoA <=> AMP + Palmitoyl-CoA + Diphosphate (R01280, EC 6.2.1.3). Catalysed by long-chain-fatty-acid---CoA ligase: FOC84_04075, FOC84_05835, FOC84_07915, FOC84_08300, FOC84_14265, FOC84_21330, FOC84_23340, FOC84_23700, FOC84_25860, FOC84_26070, FOC84_26970, FOC84_32840, FOC84_32945.
* (S)-3-Hydroxybutanoyl-CoA <=> (R)-3-Hydroxybutanoyl-CoA (R03276, EC 5.1.2.3). Catalysed by 3-hydroxyacyl-CoA dehydrogenase / enoyl-CoA hydratase / 3-hydroxybutyryl-CoA epimerase: FOC84_21310, FOC84_23370.
* Glutaryl-CoA => Crotonoyl-CoA. Glutaryl-CoA + FAD <=> FADH2 + Crotonoyl-CoA + CO2 (R02487, EC 1.3.8.6). Catalysed by glutaryl-CoA dehydrogenase: FOC84_20870.
* Primary alcohol <=> Aldehyde. Primary alcohol + NAD+ <=> Aldehyde + NADH + H+ (R00623, EC 1.1.1.1). Catalysed by S-(hydroxymethyl)glutathione dehydrogenase / alcohol dehydrogenase: FOC84_11460; alcohol dehydrogenase, propanol-preferring: adhP (FOC84_20900), FOC84_28955.
* Aldehyde <=> Fatty acid. Aldehyde + NAD+ + H2O <=> Fatty acid + NADH + H+ (R00631, EC 1.2.1.3). Catalysed by aldehyde dehydrogenase (NAD+): FOC84_32720.
* Oxidized rubredoxin => Reduced rubredoxin. 2 Reduced rubredoxin + NAD+ + H+ <=> 2 Oxidized rubredoxin + NADH (R02000, EC 1.18.1.3). Catalysed by 3-phenylpropionate/trans-cinnamate dioxygenase ferredoxin reductase component: FOC84_00550, FOC84_06230.

Name of this pathway: Fatty acid degradation - Achromobacter pestifer
KEGG pathway apes00071
Class: Metabolism > Lipid metabolism

[Modules complete in this genome]
* beta-Oxidation, acyl-CoA synthesis (M00086)
* beta-Oxidation (M00087)
